MapMan bin: Cytoskeleton organisation > microfilament network > myosin microfilament-based motor protein activities > myosin adaptor protein (MadB)
Species: Trifolium pratense
Database: MapMan bin assignment (PLAZA 5.0)
Identifier: 20.2.4.5
Parent bin: Cytoskeleton organisation > microfilament network > myosin microfilament-based motor protein activities

Genes assigned to this bin (5):
- TPR.G29432
- TPR.G14035
- TPR.G13131
- TPR.G11424
- TPR.G37095
